Organism: Gossypium hirsutum
Source: MapMan bin assignment (PLAZA 5.0)

Genes assigned to this bin (6):
Gohir.D13G030800, Gohir.D06G002000, Gohir.A13G032600, Gohir.D02G217900, Gohir.A03G196700, Gohir.A06G006150

MapMan bin: Phytohormone action > signalling peptides > NCRP (non-cysteine-rich-peptide) category > CIF-peptide activity > CIF-precursor polypeptide
Identifier: 11.10.1.4.2
Parent bin: Phytohormone action > signalling peptides > NCRP (non-cysteine-rich-peptide) category > CIF-peptide activity
